dZTP biosynthesis in Roseitalea porphyridii
Subsystem of Roseitalea-porphyridii (paromita98/RECONSTRUCTION-OF-GENOME-SCALE-METABOLIC-MODEL), a genome-scale metabolic model of Roseitalea porphyridii. It holds 31 reactions and 4 genes.

1. NAD+ phosphohydrolase (rxn00076_c0), EC 3.6.1.9, 3.6.1.19
   H2O + NAD → 2 H+ + AMP + Nicotinamide ribonucleotide  (cytosol)
   Genes: NZ_CP036532_1_2759122_2758496
   KEGG R00103; MetaNetX MNXR101861

2. ATP:2'-deoxy-5-hydroxymethylcytidine-5'-diphosphate phosphotransferase (rxn00107_c0), EC 2.7.4.6
   ATP + 2'-Deoxy-5-hydroxymethylcytidine-5'-diphosphate ⇌ ADP + 2'-Deoxy-5-hydroxymethylcytidine-5'-triphosphate  (cytosol)
   Genes: NZ_CP036532_1_1356073_1356492
   KEGG R00139; MetaNetX MNXR106405

3. ATP:UDP phosphotransferase (rxn00117_c0), EC 2.7.4.6
   ATP + UDP ⇌ ADP + UTP  (cytosol)
   Genes: NZ_CP036532_1_1356073_1356492
   KEGG R00156; MetaNetX MNXR101935

4. Uridine triphosphate pyrophosphohydrolase (rxn00463_c0), EC 3.6.1.9, 3.6.1.19
   H2O + UTP → PPi + 2 H+ + UMP  (cytosol)
   Genes: NZ_CP036532_1_2759122_2758496
   KEGG R00662; MetaNetX MNXR102055

5. FAD nucleotidohydrolase (rxn00121_c0), EC 3.6.1.9, 3.6.1.19
   H2O + FAD → 2 H+ + AMP + FMN  (cytosol)
   Genes: NZ_CP036532_1_2759122_2758496
   KEGG R00160; MetaNetX MNXR99209

6. UDP-glucose glucophosphohydrolase (rxn00212_c0), EC 3.6.1.9, 3.6.1.19
   H2O + UDP-glucose → 2 H+ + UMP + Glucose-1-phosphate  (cytosol)
   Genes: NZ_CP036532_1_2759122_2758496
   MetaNetX MNXR105070

7. ATP:GDP phosphotransferase (rxn00237_c0), EC 2.7.4.6
   ATP + GDP ⇌ ADP + GTP  (cytosol)
   Genes: NZ_CP036532_1_1356073_1356492
   KEGG R00330; MetaNetX MNXR96119

8. ATP:nucleoside-diphosphate phosphotransferase (rxn00238_c0), EC 2.7.4.6
   ATP + NDP ⇌ ADP + NTP  (cytosol)
   Genes: NZ_CP036532_1_1356073_1356492
   KEGG R00331; MetaNetX MNXR106478

9. GTP diphosphohydrolase (diphosphate-forming) (rxn00301_c0), EC 3.6.1.9, 3.6.1.19
   H2O + GTP → PPi + 2 H+ + GMP  (cytosol)
   Genes: NZ_CP036532_1_2759122_2758496
   KEGG R00426; MetaNetX MNXR102052

10. ATP:GMP phosphotransferase (rxn00239_c0), EC 2.7.4.8
   H+ + ATP + GMP ⇌ ADP + GDP  (cytosol)
   Genes: NZ_CP036532_1_1342878_1343513
   KEGG R00332; MetaNetX MNXR100144

11. 3'-phosphoadenylyl-sulfate sulfohydrolase (rxn00359_c0), EC 3.6.1.9, 3.6.1.19
   H2O + 3-phosphoadenylylsulfate → 2 H+ + Adenosine 3-5-bisphosphate + Sulfate  (cytosol)
   Genes: NZ_CP036532_1_2759122_2758496
   KEGG R00507; MetaNetX MNXR102378

12. ATP:CDP phosphotransferase (rxn00409_c0), EC 2.7.4.6
   ATP + CDP ⇌ ADP + CTP  (cytosol)
   Genes: NZ_CP036532_1_1356073_1356492
   KEGG R00570; MetaNetX MNXR101936

13. ATP:IDP phosphotransferase (rxn00515_c0), EC 2.7.4.6
   ATP + IDP ⇌ ADP + ITP  (cytosol)
   Genes: NZ_CP036532_1_1356073_1356492
   KEGG R00722; MetaNetX MNXR101941

14. Inosine 5'-triphosphate pyrophosphohydrolase (rxn00514_c0), EC 3.6.1.9, 3.6.1.19
   H2O + ITP → PPi + 2 H+ + IMP  (cytosol)
   Genes: NZ_CP036532_1_2759122_2758496
   KEGG R00720; MetaNetX MNXR102056

15. N6-(1,2-dicarboxyethyl)AMP AMP-lyase (fumarate-forming) (rxn00800_c0), EC 4.3.2.2
   Adenylosuccinate ⇌ AMP + Fumarate  (cytosol)
   Genes: NZ_CP036532_1_2113436_2114725
   KEGG R01083; MetaNetX MNXR95493

16. 1-(5'-Phosphoribosyl)-5-amino-4-(N-succinocarboxamide)-imidazole AMP-lyase (rxn03136_c0), EC 4.3.2.2
   SAICAR ⇌ H+ + Fumarate + AICAR  (cytosol)
   Genes: NZ_CP036532_1_2113436_2114725
   MetaNetX MNXR95494

17. ATP:dADP phosphotransferase (rxn00839_c0), EC 2.7.4.6
   ATP + dADP ⇌ ADP + dATP  (cytosol)
   Genes: NZ_CP036532_1_1356073_1356492
   KEGG R01137; MetaNetX MNXR101940

18. ATP:dTDP phosphotransferase (rxn01512_c0), EC 2.7.4.6
   ATP + dTDP ⇌ ADP + TTP  (cytosol)
   Genes: NZ_CP036532_1_1356073_1356492
   KEGG R02093; MetaNetX MNXR101937

19. ATP:dCDP phosphotransferase (rxn01673_c0), EC 2.7.4.6
   ATP + dCDP ⇌ ADP + dCTP  (cytosol)
   Genes: NZ_CP036532_1_1356073_1356492
   KEGG R02326; MetaNetX MNXR101939

20. ATP:dUDP phosphotransferase (rxn01678_c0), EC 2.7.4.6
   ATP + dUDP ⇌ ADP + dUTP  (cytosol)
   Genes: NZ_CP036532_1_1356073_1356492
   KEGG R02331; MetaNetX MNXR101938

21. dUTP nucleotidohydrolase (rxn01519_c0), EC 3.6.1.9, 3.6.1.19
   H2O + dUTP → PPi + 2 H+ + dUMP  (cytosol)
   Genes: NZ_CP036532_1_2759122_2758496
   KEGG R02100; MetaNetX MNXR97822

22. XTP pyrophosphohydrolase (rxn01962_c0), EC 3.6.1.9, 3.6.1.19
   H2O + XTP → PPi + 2 H+ + XMP  (cytosol)
   Genes: NZ_CP036532_1_2759122_2758496
   KEGG R02720; MetaNetX MNXR102051

23. Deamino-NAD+ nucleotidohydrolase (rxn02154_c0), EC 3.6.1.9, 3.6.1.19
   H2O + Deamido-NAD → 2 H+ + AMP + Nicotinate ribonucleotide  (cytosol)
   Genes: NZ_CP036532_1_2759122_2758496
   KEGG R03004; MetaNetX MNXR97624

24. Dephospho-CoA nucleotidohydrolase (rxn02176_c0), EC 3.6.1.9, 3.6.1.19
   H2O + Dephospho-CoA → 2 H+ + AMP + Phosphopantetheine  (cytosol)
   Genes: NZ_CP036532_1_2759122_2758496
   KEGG R03036; MetaNetX MNXR97763

25. ATP:dIDP phosphotransferase (rxn02517_c0), EC 2.7.4.6
   ATP + dIDP ⇌ ADP + dITP  (cytosol)
   Genes: NZ_CP036532_1_1356073_1356492
   KEGG R03530; MetaNetX MNXR101934

26. 2'-Deoxyinosine-5'-triphosphate pyrophosphohydrolase (rxn02518_c0), EC 3.6.1.9, 3.6.1.19
   H2O + dITP → PPi + 2 H+ + dIMP  (cytosol)
   Genes: NZ_CP036532_1_2759122_2758496
   KEGG R03531; MetaNetX MNXR102050

27. Dinucleotide nucleotidohydrolase (rxn05763_c0), EC 3.6.1.9, 3.6.1.19
   H2O + Dinucleotide → 2 Mononucleotide  (cytosol)
   Genes: NZ_CP036532_1_2759122_2758496
   KEGG R00056; MetaNetX MNXR106363

28. inosine triphosphate pyrophosphatase (rxn11771_c0), EC 3.6.1.9, 3.6.1.19
   H2O + 6-Thioinosine-5'-triphosphate → PPi + H+ + 6-Thioinosine 5'-monophosphate  (cytosol)
   Genes: NZ_CP036532_1_2759122_2758496
   KEGG R08243; MetaNetX MNXR111800

29. 2'-Deoxyguanosine 5'-triphosphate diphosphohydrolase (rxn01351_c0), EC 3.6.1.9, 3.6.1.19
   H2O + dGTP → PPi + 2 H+ + dGMP  (cytosol)
   Genes: NZ_CP036532_1_2759122_2758496
   KEGG R01855; MetaNetX MNXR102049

30. ATP:(d)GMP phosphotransferase (rxn01509_c0), EC 2.7.4.8
   H+ + ATP + dGMP ⇌ ADP + dGDP  (cytosol)
   Genes: NZ_CP036532_1_1342878_1343513
   KEGG R02090; MetaNetX MNXR97320

31. ATP:dGDP phosphotransferase (rxn01353_c0), EC 2.7.4.6
   ATP + dGDP ⇌ ADP + dGTP  (cytosol)
   Genes: NZ_CP036532_1_1356073_1356492
   KEGG R01857; MetaNetX MNXR96118

Genes: NZ_CP036532_1_2759122_2758496, NZ_CP036532_1_1356073_1356492, NZ_CP036532_1_1342878_1343513, NZ_CP036532_1_2113436_2114725